Organism: Kalanchoe laxiflora
Source: PlantRegMap (part 1 of 3)
Method: promoter scan with the factor's binding motif, no further support

Genes with the motif in their promoter (4845):
Kaladp0001s0014 Kaladp0001s0023 Kaladp0001s0025 Kaladp0001s0035 Kaladp0001s0036 Kaladp0001s0038 Kaladp0001s0058 Kaladp0001s0082 Kaladp0001s0085 Kaladp0001s0086 Kaladp0001s0098 Kaladp0001s0100 Kaladp0001s0116 Kaladp0001s0117 Kaladp0001s0118 Kaladp0001s0121 Kaladp0001s0124 Kaladp0001s0135 Kaladp0001s0139 Kaladp0001s0159 Kaladp0001s0165 Kaladp0001s0166 Kaladp0001s0169 Kaladp0001s0176 Kaladp0001s0180
Kaladp0001s0184 Kaladp0001s0190 Kaladp0001s0193 Kaladp0001s0196 Kaladp0001s0197 Kaladp0001s0199 Kaladp0001s0200 Kaladp0001s0201 Kaladp0001s0210 Kaladp0001s0212 Kaladp0001s0213 Kaladp0001s0216 Kaladp0001s0217 Kaladp0001s0218 Kaladp0001s0225 Kaladp0001s0228 Kaladp0001s0230 Kaladp0001s0231 Kaladp0001s0238 Kaladp0001s0264 Kaladp0001s0265 Kaladp0001s0267 Kaladp0001s0269 Kaladp0001s0273 Kaladp0001s0278
Kaladp0001s0279 Kaladp0001s0284 Kaladp0001s0287 Kaladp0001s0297 Kaladp0001s0298 Kaladp0001s0299 Kaladp0001s0309 Kaladp0001s0316 Kaladp0001s0327 Kaladp0001s0328 Kaladp0001s0330 Kaladp0002s0003 Kaladp0002s0024 Kaladp0002s0030 Kaladp0002s0038 Kaladp0002s0044 Kaladp0002s0045 Kaladp0002s0046 Kaladp0002s0051 Kaladp0002s0070 Kaladp0002s0072 Kaladp0002s0079 Kaladp0002s0083 Kaladp0002s0093 Kaladp0002s0096
Kaladp0002s0103 Kaladp0002s0104 Kaladp0002s0108 Kaladp0002s0109 Kaladp0002s0112 Kaladp0003s0001 Kaladp0003s0011 Kaladp0003s0014 Kaladp0003s0021 Kaladp0003s0030 Kaladp0003s0035 Kaladp0003s0039 Kaladp0003s0045 Kaladp0003s0046 Kaladp0003s0051 Kaladp0003s0059 Kaladp0003s0065 Kaladp0003s0077 Kaladp0003s0084 Kaladp0003s0088 Kaladp0003s0098 Kaladp0003s0104 Kaladp0003s0106 Kaladp0003s0114 Kaladp0003s0119
Kaladp0003s0120 Kaladp0003s0124 Kaladp0003s0128 Kaladp0003s0131 Kaladp0003s0135 Kaladp0003s0140 Kaladp0003s0152 Kaladp0003s0153 Kaladp0003s0160 Kaladp0003s0164 Kaladp0003s0168 Kaladp0004s0004 Kaladp0004s0005 Kaladp0004s0007 Kaladp0004s0008 Kaladp0004s0014 Kaladp0004s0015 Kaladp0004s0020 Kaladp0004s0021 Kaladp0005s0003 Kaladp0005s0011 Kaladp0005s0016 Kaladp0005s0017 Kaladp0005s0027 Kaladp0005s0037
Kaladp0005s0043 Kaladp0005s0052 Kaladp0005s0058 Kaladp0005s0059 Kaladp0005s0062 Kaladp0005s0068 Kaladp0006s0003 Kaladp0006s0005 Kaladp0006s0008 Kaladp0006s0009 Kaladp0006s0024 Kaladp0006s0034 Kaladp0006s0038 Kaladp0006s0039 Kaladp0006s0044 Kaladp0006s0048 Kaladp0006s0049 Kaladp0006s0052 Kaladp0006s0056 Kaladp0006s0060 Kaladp0006s0083 Kaladp0006s0087 Kaladp0006s0107 Kaladp0006s0119 Kaladp0006s0122
Kaladp0006s0123 Kaladp0006s0127 Kaladp0007s0001 Kaladp0007s0017 Kaladp0007s0032 Kaladp0007s0034 Kaladp0007s0039 Kaladp0007s0047 Kaladp0007s0048 Kaladp0007s0051 Kaladp0007s0053 Kaladp0007s0059 Kaladp0007s0064 Kaladp0007s0066 Kaladp0007s0070 Kaladp0007s0077 Kaladp0007s0078 Kaladp0007s0086 Kaladp0008s0001 Kaladp0008s0033 Kaladp0008s0034 Kaladp0008s0035 Kaladp0008s0043 Kaladp0008s0050 Kaladp0008s0066
Kaladp0008s0071 Kaladp0008s0087 Kaladp0008s0088 Kaladp0008s0089 Kaladp0008s0104 Kaladp0008s0111 Kaladp0008s0115 Kaladp0008s0117 Kaladp0008s0118 Kaladp0008s0121 Kaladp0008s0123 Kaladp0008s0124 Kaladp0008s0129 Kaladp0008s0134 Kaladp0008s0152 Kaladp0008s0160 Kaladp0008s0183 Kaladp0008s0191 Kaladp0008s0198 Kaladp0008s0199 Kaladp0008s0201 Kaladp0008s0203 Kaladp0008s0204 Kaladp0008s0207 Kaladp0008s0218
Kaladp0008s0221 Kaladp0008s0223 Kaladp0008s0236 Kaladp0008s0254 Kaladp0008s0258 Kaladp0008s0259 Kaladp0008s0274 Kaladp0008s0290 Kaladp0008s0291 Kaladp0008s0295 Kaladp0008s0296 Kaladp0008s0313 Kaladp0008s0325 Kaladp0008s0331 Kaladp0008s0333 Kaladp0008s0335 Kaladp0008s0336 Kaladp0008s0342 Kaladp0008s0372 Kaladp0008s0382 Kaladp0008s0386 Kaladp0008s0387 Kaladp0008s0394 Kaladp0008s0397 Kaladp0008s0402
Kaladp0008s0403 Kaladp0008s0407 Kaladp0008s0409 Kaladp0008s0411 Kaladp0008s0422 Kaladp0008s0423 Kaladp0008s0424 Kaladp0008s0426 Kaladp0008s0430 Kaladp0008s0440 Kaladp0008s0456 Kaladp0008s0461 Kaladp0008s0464 Kaladp0008s0471 Kaladp0008s0473 Kaladp0008s0476 Kaladp0008s0495 Kaladp0008s0499 Kaladp0008s0507 Kaladp0008s0508 Kaladp0008s0509 Kaladp0008s0516 Kaladp0008s0517 Kaladp0008s0518 Kaladp0008s0522
Kaladp0008s0533 Kaladp0008s0534 Kaladp0008s0537 Kaladp0008s0538 Kaladp0008s0539 Kaladp0008s0540 Kaladp0008s0550 Kaladp0008s0551 Kaladp0008s0553 Kaladp0008s0559 Kaladp0008s0563 Kaladp0008s0564 Kaladp0008s0565 Kaladp0008s0570 Kaladp0008s0571 Kaladp0008s0587 Kaladp0008s0590 Kaladp0008s0604 Kaladp0008s0611 Kaladp0008s0636 Kaladp0008s0638 Kaladp0008s0654 Kaladp0008s0656 Kaladp0008s0657 Kaladp0008s0660
Kaladp0008s0663 Kaladp0008s0665 Kaladp0008s0666 Kaladp0008s0667 Kaladp0008s0676 Kaladp0008s0679 Kaladp0008s0695 Kaladp0008s0701 Kaladp0008s0705 Kaladp0008s0707 Kaladp0008s0708 Kaladp0008s0723 Kaladp0008s0734 Kaladp0008s0735 Kaladp0008s0737 Kaladp0008s0751 Kaladp0008s0752 Kaladp0008s0754 Kaladp0008s0755 Kaladp0008s0757 Kaladp0008s0758 Kaladp0008s0763 Kaladp0008s0765 Kaladp0008s0766 Kaladp0008s0772
Kaladp0008s0785 Kaladp0008s0786 Kaladp0008s0794 Kaladp0008s0797 Kaladp0008s0801 Kaladp0008s0802 Kaladp0008s0814 Kaladp0008s0818 Kaladp0008s0828 Kaladp0008s0836 Kaladp0008s0847 Kaladp0008s0848 Kaladp0008s0849 Kaladp0008s0852 Kaladp0008s0854 Kaladp0008s0862 Kaladp0008s0865 Kaladp0008s0882 Kaladp0008s0892 Kaladp0008s0893 Kaladp0008s0895 Kaladp0008s0899 Kaladp0008s0901 Kaladp0008s0902 Kaladp0008s0908
Kaladp0008s0912 Kaladp0009s0019 Kaladp0009s0021 Kaladp0009s0022 Kaladp0009s0023 Kaladp0009s0025 Kaladp0009s0027 Kaladp0009s0033 Kaladp0009s0034 Kaladp0009s0035 Kaladp0009s0039 Kaladp0009s0043 Kaladp0009s0047 Kaladp0009s0061 Kaladp0009s0062 Kaladp0009s0065 Kaladp0009s0068 Kaladp0009s0069 Kaladp0009s0071 Kaladp0009s0075 Kaladp0009s0078 Kaladp0010s0002 Kaladp0010s0021 Kaladp0010s0023 Kaladp0010s0024
Kaladp0010s0026 Kaladp0010s0041 Kaladp0010s0042 Kaladp0010s0046 Kaladp0010s0047 Kaladp0010s0050 Kaladp0010s0052 Kaladp0010s0055 Kaladp0010s0057 Kaladp0010s0058 Kaladp0010s0061 Kaladp0010s0064 Kaladp0010s0065 Kaladp0010s0066 Kaladp0010s0071 Kaladp0010s0078 Kaladp0010s0082 Kaladp0010s0089 Kaladp0010s0092 Kaladp0010s0093 Kaladp0010s0119 Kaladp0010s0121 Kaladp0010s0146 Kaladp0010s0147 Kaladp0010s0148
Kaladp0010s0149 Kaladp0010s0150 Kaladp0010s0158 Kaladp0010s0162 Kaladp0010s0166 Kaladp0010s0167 Kaladp0010s0169 Kaladp0010s0171 Kaladp0010s0178 Kaladp0010s0179 Kaladp0010s0180 Kaladp0010s0182 Kaladp0010s0202 Kaladp0010s0203 Kaladp0010s0206 Kaladp0010s0228 Kaladp0011s0001 Kaladp0011s0002 Kaladp0011s0004 Kaladp0011s0007 Kaladp0011s0008 Kaladp0011s0010 Kaladp0011s0012 Kaladp0011s0020 Kaladp0011s0021
Kaladp0011s0030 Kaladp0011s0032 Kaladp0011s0035 Kaladp0011s0054 Kaladp0011s0062 Kaladp0011s0063 Kaladp0011s0066 Kaladp0011s0067 Kaladp0011s0068 Kaladp0011s0069 Kaladp0011s0085 Kaladp0011s0089 Kaladp0011s0115 Kaladp0011s0118 Kaladp0011s0121 Kaladp0011s0123 Kaladp0011s0126 Kaladp0011s0128 Kaladp0011s0131 Kaladp0011s0142 Kaladp0011s0147 Kaladp0011s0157 Kaladp0011s0163 Kaladp0011s0164 Kaladp0011s0165
Kaladp0011s0170 Kaladp0011s0178 Kaladp0011s0189 Kaladp0011s0206 Kaladp0011s0211 Kaladp0011s0213 Kaladp0011s0217 Kaladp0011s0236 Kaladp0011s0244 Kaladp0011s0253 Kaladp0011s0262 Kaladp0011s0266 Kaladp0011s0269 Kaladp0011s0276 Kaladp0011s0280 Kaladp0011s0294 Kaladp0011s0301 Kaladp0011s0305 Kaladp0011s0331 Kaladp0011s0342 Kaladp0011s0344 Kaladp0011s0349 Kaladp0011s0353 Kaladp0011s0354 Kaladp0011s0364
Kaladp0011s0369 Kaladp0011s0374 Kaladp0011s0376 Kaladp0011s0377 Kaladp0011s0386 Kaladp0011s0392 Kaladp0011s0394 Kaladp0011s0395 Kaladp0011s0404 Kaladp0011s0410 Kaladp0011s0415 Kaladp0011s0420 Kaladp0011s0421 Kaladp0011s0424 Kaladp0011s0435 Kaladp0011s0437 Kaladp0011s0438 Kaladp0011s0442 Kaladp0011s0445 Kaladp0011s0451 Kaladp0011s0452 Kaladp0011s0455 Kaladp0011s0456 Kaladp0011s0469 Kaladp0011s0478
Kaladp0011s0479 Kaladp0011s0483 Kaladp0011s0485 Kaladp0011s0487 Kaladp0011s0504 Kaladp0011s0508 Kaladp0011s0516 Kaladp0011s0521 Kaladp0011s0523 Kaladp0011s0528 Kaladp0011s0534 Kaladp0011s0543 Kaladp0011s0572 Kaladp0011s0583 Kaladp0011s0584 Kaladp0011s0588 Kaladp0011s0605 Kaladp0011s0612 Kaladp0011s0638 Kaladp0011s0642 Kaladp0011s0646 Kaladp0011s0648 Kaladp0011s0649 Kaladp0011s0650 Kaladp0011s0651
Kaladp0011s0657 Kaladp0011s0662 Kaladp0011s0669 Kaladp0011s0692 Kaladp0011s0699 Kaladp0011s0700 Kaladp0011s0723 Kaladp0011s0736 Kaladp0011s0741 Kaladp0011s0748 Kaladp0011s0749 Kaladp0011s0750 Kaladp0011s0772 Kaladp0011s0783 Kaladp0011s0791 Kaladp0011s0795 Kaladp0011s0796 Kaladp0011s0797 Kaladp0011s0798 Kaladp0011s0808 Kaladp0011s0810 Kaladp0011s0813 Kaladp0011s0814 Kaladp0011s0818 Kaladp0011s0825
Kaladp0011s0834 Kaladp0011s0843 Kaladp0011s0852 Kaladp0011s0856 Kaladp0011s0857 Kaladp0011s0858 Kaladp0011s0860 Kaladp0011s0861 Kaladp0011s0862 Kaladp0011s0865 Kaladp0011s0868 Kaladp0011s0871 Kaladp0011s0873 Kaladp0011s0877 Kaladp0011s0887 Kaladp0011s0896 Kaladp0011s0907 Kaladp0011s0918 Kaladp0011s0921 Kaladp0011s0927 Kaladp0011s0932 Kaladp0011s0935 Kaladp0011s0943 Kaladp0011s0953 Kaladp0011s0955
Kaladp0011s0956 Kaladp0011s0958 Kaladp0011s0959 Kaladp0011s0962 Kaladp0011s0964 Kaladp0011s0983 Kaladp0011s0987 Kaladp0011s1004 Kaladp0011s1009 Kaladp0011s1020 Kaladp0011s1023 Kaladp0011s1024 Kaladp0011s1034 Kaladp0011s1036 Kaladp0011s1049 Kaladp0011s1050 Kaladp0011s1059 Kaladp0011s1066 Kaladp0011s1071 Kaladp0011s1073 Kaladp0011s1074 Kaladp0011s1079 Kaladp0011s1082 Kaladp0011s1084 Kaladp0011s1090
Kaladp0011s1114 Kaladp0011s1128 Kaladp0011s1144 Kaladp0011s1146 Kaladp0011s1153 Kaladp0011s1154 Kaladp0011s1166 Kaladp0011s1181 Kaladp0011s1182 Kaladp0011s1190 Kaladp0011s1191 Kaladp0011s1195 Kaladp0011s1199 Kaladp0011s1200 Kaladp0011s1202 Kaladp0011s1216 Kaladp0011s1219 Kaladp0011s1226 Kaladp0011s1227 Kaladp0011s1229 Kaladp0011s1266 Kaladp0011s1285 Kaladp0011s1287 Kaladp0011s1294 Kaladp0011s1299
Kaladp0011s1302 Kaladp0011s1309 Kaladp0011s1317 Kaladp0011s1320 Kaladp0011s1322 Kaladp0011s1329 Kaladp0011s1353 Kaladp0011s1355 Kaladp0011s1358 Kaladp0011s1361 Kaladp0011s1367 Kaladp0011s1370 Kaladp0012s0015 Kaladp0012s0022 Kaladp0012s0031 Kaladp0012s0039 Kaladp0012s0040 Kaladp0012s0042 Kaladp0012s0048 Kaladp0012s0054 Kaladp0012s0063 Kaladp0012s0064 Kaladp0012s0072 Kaladp0012s0082 Kaladp0012s0085
Kaladp0012s0088 Kaladp0012s0120 Kaladp0013s0003 Kaladp0013s0012 Kaladp0013s0016 Kaladp0013s0021 Kaladp0014s0005 Kaladp0014s0006 Kaladp0014s0012 Kaladp0014s0019 Kaladp0014s0031 Kaladp0014s0033 Kaladp0014s0034 Kaladp0014s0038 Kaladp0014s0042 Kaladp0015s0005 Kaladp0015s0013 Kaladp0015s0016 Kaladp0015s0020 Kaladp0015s0031 Kaladp0015s0037 Kaladp0015s0044 Kaladp0015s0084 Kaladp0015s0088 Kaladp0015s0094
Kaladp0015s0095 Kaladp0015s0105 Kaladp0015s0115 Kaladp0015s0116 Kaladp0015s0126 Kaladp0015s0127 Kaladp0015s0128 Kaladp0015s0134 Kaladp0015s0141 Kaladp0015s0144 Kaladp0015s0148 Kaladp0015s0150 Kaladp0015s0162 Kaladp0015s0164 Kaladp0015s0166 Kaladp0015s0173 Kaladp0015s0175 Kaladp0015s0182 Kaladp0015s0186 Kaladp0015s0195 Kaladp0015s0201 Kaladp0015s0213 Kaladp0015s0214 Kaladp0015s0216 Kaladp0016s0006
Kaladp0016s0007 Kaladp0016s0009 Kaladp0016s0010 Kaladp0016s0014 Kaladp0016s0027 Kaladp0016s0028 Kaladp0016s0050 Kaladp0016s0087 Kaladp0016s0097 Kaladp0016s0099 Kaladp0016s0112 Kaladp0016s0115 Kaladp0016s0118 Kaladp0016s0119 Kaladp0016s0131 Kaladp0016s0132 Kaladp0016s0133 Kaladp0016s0136 Kaladp0016s0141 Kaladp0016s0145 Kaladp0016s0146 Kaladp0016s0155 Kaladp0016s0156 Kaladp0016s0160 Kaladp0016s0169
Kaladp0016s0174 Kaladp0016s0176 Kaladp0016s0184 Kaladp0016s0187 Kaladp0016s0190 Kaladp0016s0191 Kaladp0016s0192 Kaladp0016s0194 Kaladp0016s0197 Kaladp0016s0199 Kaladp0016s0200 Kaladp0016s0202 Kaladp0016s0205 Kaladp0016s0216 Kaladp0016s0218 Kaladp0016s0224 Kaladp0016s0225 Kaladp0016s0248 Kaladp0016s0252 Kaladp0016s0258 Kaladp0016s0260 Kaladp0016s0265 Kaladp0016s0267 Kaladp0016s0272 Kaladp0016s0291
Kaladp0016s0297 Kaladp0016s0299 Kaladp0016s0321 Kaladp0016s0333 Kaladp0016s0336 Kaladp0016s0337 Kaladp0016s0339 Kaladp0016s0340 Kaladp0016s0343 Kaladp0016s0346 Kaladp0016s0348 Kaladp0016s0350 Kaladp0016s0353 Kaladp0016s0362 Kaladp0016s0380 Kaladp0016s0386 Kaladp0016s0394 Kaladp0016s0399 Kaladp0017s0009 Kaladp0017s0018 Kaladp0017s0019 Kaladp0018s0003 Kaladp0018s0005 Kaladp0018s0011 Kaladp0018s0013
Kaladp0018s0019 Kaladp0018s0022 Kaladp0018s0024 Kaladp0018s0033 Kaladp0018s0034 Kaladp0018s0038 Kaladp0018s0039 Kaladp0018s0058 Kaladp0018s0069 Kaladp0018s0075 Kaladp0018s0078 Kaladp0018s0080 Kaladp0018s0083 Kaladp0018s0085 Kaladp0018s0087 Kaladp0018s0102 Kaladp0018s0104 Kaladp0018s0105 Kaladp0018s0107 Kaladp0018s0108 Kaladp0018s0118 Kaladp0018s0119 Kaladp0018s0123 Kaladp0018s0133 Kaladp0018s0141
Kaladp0018s0145 Kaladp0018s0148 Kaladp0018s0150 Kaladp0018s0153 Kaladp0018s0154 Kaladp0018s0158 Kaladp0018s0164 Kaladp0018s0170 Kaladp0018s0178 Kaladp0018s0179 Kaladp0018s0184 Kaladp0018s0191 Kaladp0018s0192 Kaladp0018s0193 Kaladp0018s0200 Kaladp0018s0207 Kaladp0018s0212 Kaladp0018s0216 Kaladp0018s0226 Kaladp0018s0228 Kaladp0018s0239 Kaladp0018s0242 Kaladp0018s0259 Kaladp0018s0260 Kaladp0018s0265
Kaladp0018s0280 Kaladp0018s0286 Kaladp0018s0294 Kaladp0018s0299 Kaladp0018s0300 Kaladp0018s0309 Kaladp0018s0317 Kaladp0019s0002 Kaladp0019s0005 Kaladp0019s0008 Kaladp0019s0014 Kaladp0019s0018 Kaladp0019s0042 Kaladp0019s0069 Kaladp0019s0076 Kaladp0019s0078 Kaladp0019s0119 Kaladp0019s0122 Kaladp0019s0129 Kaladp0019s0132 Kaladp0019s0148 Kaladp0019s0149 Kaladp0019s0150 Kaladp0020s0008 Kaladp0020s0015
Kaladp0020s0017 Kaladp0020s0018 Kaladp0020s0024 Kaladp0020s0025 Kaladp0020s0061 Kaladp0020s0063 Kaladp0020s0067 Kaladp0020s0073 Kaladp0020s0075 Kaladp0020s0078 Kaladp0020s0086 Kaladp0020s0094 Kaladp0020s0097 Kaladp0020s0108 Kaladp0020s0114 Kaladp0020s0115 Kaladp0020s0124 Kaladp0020s0126 Kaladp0020s0127 Kaladp0020s0136 Kaladp0020s0140 Kaladp0020s0142 Kaladp0020s0143 Kaladp0020s0147 Kaladp0020s0152
Kaladp0020s0153 Kaladp0020s0160 Kaladp0020s0166 Kaladp0020s0180 Kaladp0020s0183 Kaladp0020s0186 Kaladp0020s0189 Kaladp0020s0192 Kaladp0020s0193 Kaladp0020s0194 Kaladp0020s0195 Kaladp0020s0198 Kaladp0020s0200 Kaladp0020s0201 Kaladp0020s0202 Kaladp0020s0206 Kaladp0020s0217 Kaladp0020s0218 Kaladp0020s0219 Kaladp0020s0220 Kaladp0020s0222 Kaladp0020s0228 Kaladp0021s0036 Kaladp0021s0048 Kaladp0021s0058
Kaladp0021s0059 Kaladp0021s0064 Kaladp0021s0065 Kaladp0021s0083 Kaladp0021s0087 Kaladp0021s0092 Kaladp0021s0094 Kaladp0021s0096 Kaladp0021s0099 Kaladp0021s0106 Kaladp0021s0112 Kaladp0022s0004 Kaladp0022s0007 Kaladp0022s0009 Kaladp0022s0018 Kaladp0022s0019 Kaladp0022s0029 Kaladp0022s0034 Kaladp0022s0043 Kaladp0022s0052 Kaladp0022s0058 Kaladp0022s0074 Kaladp0022s0078 Kaladp0022s0084 Kaladp0022s0086
Kaladp0022s0092 Kaladp0022s0093 Kaladp0022s0102 Kaladp0022s0105 Kaladp0022s0108 Kaladp0022s0110 Kaladp0022s0112 Kaladp0022s0115 Kaladp0022s0119 Kaladp0022s0129 Kaladp0022s0131 Kaladp0022s0132 Kaladp0022s0144 Kaladp0022s0150 Kaladp0022s0151 Kaladp0022s0176 Kaladp0022s0188 Kaladp0022s0193 Kaladp0022s0212 Kaladp0022s0217 Kaladp0022s0230 Kaladp0022s0232 Kaladp0022s0237 Kaladp0022s0240 Kaladp0022s0243
Kaladp0022s0253 Kaladp0023s0005 Kaladp0023s0006 Kaladp0023s0025 Kaladp0023s0027 Kaladp0023s0028 Kaladp0023s0035 Kaladp0023s0036 Kaladp0023s0038 Kaladp0023s0046 Kaladp0023s0049 Kaladp0023s0060 Kaladp0023s0066 Kaladp0023s0067 Kaladp0023s0072 Kaladp0023s0073 Kaladp0023s0085 Kaladp0023s0086 Kaladp0023s0088 Kaladp0023s0093 Kaladp0023s0097 Kaladp0023s0099 Kaladp0023s0100 Kaladp0023s0104 Kaladp0024s0005
Kaladp0024s0012 Kaladp0024s0014 Kaladp0024s0018 Kaladp0024s0024 Kaladp0024s0025 Kaladp0024s0032 Kaladp0024s0057 Kaladp0024s0059 Kaladp0024s0066 Kaladp0024s0069 Kaladp0024s0081 Kaladp0024s0085 Kaladp0024s0097 Kaladp0024s0098 Kaladp0024s0099 Kaladp0024s0102 Kaladp0024s0114 Kaladp0024s0116 Kaladp0024s0118 Kaladp0024s0145 Kaladp0024s0153 Kaladp0024s0161 Kaladp0024s0180 Kaladp0024s0189 Kaladp0024s0191
Kaladp0024s0200 Kaladp0024s0205 Kaladp0024s0211 Kaladp0024s0218 Kaladp0024s0223 Kaladp0024s0229 Kaladp0024s0237 Kaladp0024s0238 Kaladp0024s0242 Kaladp0024s0243 Kaladp0024s0249 Kaladp0024s0251 Kaladp0024s0271 Kaladp0024s0272 Kaladp0024s0290 Kaladp0024s0292 Kaladp0024s0296 Kaladp0024s0307 Kaladp0024s0311 Kaladp0024s0312 Kaladp0024s0317 Kaladp0024s0319 Kaladp0024s0334 Kaladp0024s0335 Kaladp0024s0356
Kaladp0024s0357 Kaladp0024s0366 Kaladp0024s0377 Kaladp0024s0386 Kaladp0024s0394 Kaladp0024s0405 Kaladp0024s0409 Kaladp0024s0421 Kaladp0024s0426 Kaladp0024s0428 Kaladp0024s0435 Kaladp0024s0436 Kaladp0024s0442 Kaladp0024s0445 Kaladp0024s0446 Kaladp0024s0471 Kaladp0024s0472 Kaladp0024s0477 Kaladp0024s0488 Kaladp0024s0490 Kaladp0024s0491 Kaladp0024s0494 Kaladp0024s0498 Kaladp0024s0499 Kaladp0024s0502
Kaladp0024s0503 Kaladp0024s0504 Kaladp0024s0505 Kaladp0024s0506 Kaladp0024s0509 Kaladp0024s0517 Kaladp0024s0526 Kaladp0024s0534 Kaladp0024s0541 Kaladp0024s0555 Kaladp0024s0584 Kaladp0024s0585 Kaladp0024s0586 Kaladp0024s0612 Kaladp0024s0615 Kaladp0024s0617 Kaladp0024s0621 Kaladp0024s0630 Kaladp0024s0635 Kaladp0024s0636 Kaladp0024s0642 Kaladp0024s0648 Kaladp0024s0663 Kaladp0024s0677 Kaladp0024s0679
Kaladp0024s0691 Kaladp0024s0692 Kaladp0024s0693 Kaladp0024s0709 Kaladp0024s0711 Kaladp0024s0718 Kaladp0024s0720 Kaladp0024s0722 Kaladp0024s0725 Kaladp0024s0729 Kaladp0024s0735 Kaladp0024s0744 Kaladp0024s0745 Kaladp0024s0748 Kaladp0024s0765 Kaladp0024s0770 Kaladp0024s0779 Kaladp0024s0802 Kaladp0024s0826 Kaladp0024s0829 Kaladp0024s0834 Kaladp0024s0839 Kaladp0024s0841 Kaladp0024s0848 Kaladp0024s0850
Kaladp0024s0851 Kaladp0024s0861 Kaladp0024s0869 Kaladp0024s0872 Kaladp0024s0873 Kaladp0024s0879 Kaladp0024s0880 Kaladp0024s0881 Kaladp0024s0896 Kaladp0024s0914 Kaladp0024s0917 Kaladp0024s0928 Kaladp0024s0929 Kaladp0024s0930 Kaladp0024s0943 Kaladp0024s0944 Kaladp0024s0961 Kaladp0024s0965 Kaladp0024s0969 Kaladp0024s0974 Kaladp0024s0978 Kaladp0024s0985 Kaladp0024s0990 Kaladp0024s0997 Kaladp0024s0999
Kaladp0025s0022 Kaladp0025s0030 Kaladp0025s0045 Kaladp0025s0048 Kaladp0026s0008 Kaladp0026s0013 Kaladp0026s0014 Kaladp0026s0015 Kaladp0026s0016 Kaladp0026s0023 Kaladp0026s0034 Kaladp0026s0045 Kaladp0026s0050 Kaladp0026s0068 Kaladp0026s0077 Kaladp0026s0085 Kaladp0026s0087 Kaladp0026s0099 Kaladp0026s0107 Kaladp0026s0115 Kaladp0026s0125 Kaladp0026s0133 Kaladp0026s0134 Kaladp0026s0165 Kaladp0027s0001
Kaladp0027s0004 Kaladp0027s0026 Kaladp0027s0034 Kaladp0027s0036 Kaladp0027s0038 Kaladp0027s0040 Kaladp0027s0045 Kaladp0027s0048 Kaladp0027s0049 Kaladp0027s0065 Kaladp0027s0066 Kaladp0027s0068 Kaladp0027s0075 Kaladp0027s0089 Kaladp0028s0009 Kaladp0028s0025 Kaladp0028s0033 Kaladp0028s0045 Kaladp0028s0049 Kaladp0028s0050 Kaladp0028s0055 Kaladp0028s0067 Kaladp0028s0069 Kaladp0028s0070 Kaladp0028s0084
Kaladp0028s0086 Kaladp0028s0087 Kaladp0028s0089 Kaladp0028s0092 Kaladp0028s0095 Kaladp0028s0096 Kaladp0028s0097 Kaladp0028s0100 Kaladp0028s0101 Kaladp0029s0015 Kaladp0029s0022 Kaladp0029s0029 Kaladp0029s0030 Kaladp0029s0031 Kaladp0029s0032 Kaladp0029s0037 Kaladp0029s0047 Kaladp0029s0048 Kaladp0029s0050 Kaladp0029s0051 Kaladp0029s0064 Kaladp0029s0068 Kaladp0029s0070 Kaladp0029s0079 Kaladp0029s0089
Kaladp0029s0103 Kaladp0029s0104 Kaladp0029s0108 Kaladp0029s0112 Kaladp0029s0114 Kaladp0029s0116 Kaladp0029s0127 Kaladp0029s0130 Kaladp0029s0134 Kaladp0029s0143 Kaladp0029s0147 Kaladp0029s0153 Kaladp0029s0158 Kaladp0029s0159 Kaladp0029s0161 Kaladp0029s0172 Kaladp0030s0018 Kaladp0030s0028 Kaladp0030s0034 Kaladp0030s0043 Kaladp0030s0044 Kaladp0030s0045 Kaladp0030s0046 Kaladp0030s0049 Kaladp0030s0051
Kaladp0030s0056 Kaladp0030s0057 Kaladp0030s0064 Kaladp0030s0067 Kaladp0030s0070 Kaladp0030s0072 Kaladp0030s0107 Kaladp0030s0127 Kaladp0030s0142 Kaladp0030s0151 Kaladp0030s0152 Kaladp0030s0153 Kaladp0031s0023 Kaladp0031s0036 Kaladp0031s0040 Kaladp0031s0045 Kaladp0031s0046 Kaladp0031s0053 Kaladp0031s0072 Kaladp0031s0081 Kaladp0031s0093 Kaladp0031s0096 Kaladp0031s0097 Kaladp0031s0102 Kaladp0031s0114
Kaladp0031s0122 Kaladp0031s0132 Kaladp0031s0136 Kaladp0031s0155 Kaladp0031s0161 Kaladp0031s0171 Kaladp0031s0173 Kaladp0032s0004 Kaladp0032s0007 Kaladp0032s0040 Kaladp0032s0048 Kaladp0032s0064 Kaladp0032s0066 Kaladp0032s0067 Kaladp0032s0068 Kaladp0032s0079 Kaladp0032s0081 Kaladp0032s0083 Kaladp0032s0095 Kaladp0032s0107 Kaladp0032s0116 Kaladp0032s0119 Kaladp0032s0120 Kaladp0032s0126 Kaladp0032s0143
Kaladp0032s0148 Kaladp0032s0155 Kaladp0032s0158 Kaladp0032s0167 Kaladp0032s0173 Kaladp0032s0193 Kaladp0032s0198 Kaladp0032s0199 Kaladp0032s0201 Kaladp0032s0205 Kaladp0032s0214 Kaladp0032s0227 Kaladp0032s0237 Kaladp0032s0239 Kaladp0032s0241 Kaladp0032s0242 Kaladp0032s0245 Kaladp0032s0246 Kaladp0032s0256 Kaladp0032s0260 Kaladp0032s0262 Kaladp0032s0266 Kaladp0032s0268 Kaladp0032s0269 Kaladp0032s0272
Kaladp0032s0274 Kaladp0032s0276 Kaladp0032s0282 Kaladp0032s0287 Kaladp0032s0294 Kaladp0032s0322 Kaladp0032s0325 Kaladp0032s0329 Kaladp0032s0331 Kaladp0032s0336 Kaladp0032s0366 Kaladp0032s0367 Kaladp0032s0370 Kaladp0032s0372 Kaladp0032s0374 Kaladp0032s0380 Kaladp0032s0403 Kaladp0032s0410 Kaladp0032s0422 Kaladp0033s0007 Kaladp0033s0025 Kaladp0033s0026 Kaladp0033s0027 Kaladp0033s0029 Kaladp0033s0030
Kaladp0033s0032 Kaladp0033s0033 Kaladp0033s0047 Kaladp0033s0060 Kaladp0033s0066 Kaladp0033s0072 Kaladp0033s0074 Kaladp0033s0081 Kaladp0033s0090 Kaladp0033s0098 Kaladp0033s0103 Kaladp0033s0106 Kaladp0033s0113 Kaladp0033s0124 Kaladp0033s0125 Kaladp0033s0127 Kaladp0033s0128 Kaladp0033s0134 Kaladp0033s0143 Kaladp0033s0144 Kaladp0033s0151 Kaladp0033s0157 Kaladp0033s0159 Kaladp0033s0160 Kaladp0033s0166
Kaladp0033s0191 Kaladp0033s0192 Kaladp0033s0206 Kaladp0033s0225 Kaladp0033s0228 Kaladp0033s0230 Kaladp0033s0234 Kaladp0033s0239 Kaladp0033s0240 Kaladp0033s0242 Kaladp0033s0243 Kaladp0033s0245 Kaladp0033s0246 Kaladp0033s0255 Kaladp0033s0266 Kaladp0033s0267 Kaladp0033s0275 Kaladp0033s0281 Kaladp0033s0282 Kaladp0033s0288 Kaladp0033s0289 Kaladp0033s0291 Kaladp0033s0298 Kaladp0033s0304 Kaladp0033s0315
Kaladp0034s0012 Kaladp0034s0018 Kaladp0034s0019 Kaladp0034s0022 Kaladp0034s0025 Kaladp0034s0037 Kaladp0034s0038 Kaladp0034s0039 Kaladp0034s0041 Kaladp0034s0046 Kaladp0034s0054 Kaladp0034s0055 Kaladp0034s0059 Kaladp0034s0060 Kaladp0034s0066 Kaladp0034s0067 Kaladp0034s0072 Kaladp0034s0073 Kaladp0034s0075 Kaladp0034s0096 Kaladp0034s0106 Kaladp0034s0112 Kaladp0034s0118 Kaladp0034s0131 Kaladp0034s0132
Kaladp0034s0139 Kaladp0034s0141 Kaladp0034s0145 Kaladp0034s0149 Kaladp0034s0152 Kaladp0034s0165 Kaladp0034s0183 Kaladp0034s0209 Kaladp0034s0210 Kaladp0034s0213 Kaladp0034s0214 Kaladp0034s0226 Kaladp0034s0229 Kaladp0034s0231 Kaladp0034s0241 Kaladp0035s0004 Kaladp0035s0006 Kaladp0035s0010 Kaladp0035s0013 Kaladp0035s0015 Kaladp0035s0023 Kaladp0035s0026 Kaladp0035s0031 Kaladp0035s0033 Kaladp0035s0039
Kaladp0035s0045 Kaladp0035s0055 Kaladp0035s0056 Kaladp0035s0066 Kaladp0035s0071 Kaladp0035s0073 Kaladp0035s0091 Kaladp0036s0004 Kaladp0036s0006 Kaladp0036s0024 Kaladp0036s0026 Kaladp0036s0036 Kaladp0036s0039 Kaladp0036s0041 Kaladp0036s0042 Kaladp0036s0043 Kaladp0036s0048 Kaladp0036s0060 Kaladp0036s0062 Kaladp0036s0063 Kaladp0036s0064 Kaladp0036s0079 Kaladp0036s0090 Kaladp0036s0096 Kaladp0036s0105
Kaladp0036s0117 Kaladp0036s0120 Kaladp0036s0130 Kaladp0036s0134 Kaladp0036s0142 Kaladp0036s0159 Kaladp0036s0175 Kaladp0036s0181 Kaladp0036s0203 Kaladp0036s0204 Kaladp0036s0205 Kaladp0036s0206 Kaladp0036s0209 Kaladp0036s0210 Kaladp0036s0217 Kaladp0036s0221 Kaladp0036s0222 Kaladp0036s0224 Kaladp0036s0225 Kaladp0036s0228 Kaladp0036s0233 Kaladp0036s0237 Kaladp0036s0243 Kaladp0036s0255 Kaladp0036s0256
Kaladp0036s0263 Kaladp0036s0264 Kaladp0036s0268 Kaladp0036s0276 Kaladp0036s0278 Kaladp0036s0281 Kaladp0036s0282 Kaladp0036s0284 Kaladp0036s0287 Kaladp0036s0289 Kaladp0036s0291 Kaladp0036s0294 Kaladp0036s0300 Kaladp0036s0301 Kaladp0036s0302 Kaladp0036s0304 Kaladp0036s0316 Kaladp0037s0001 Kaladp0037s0005 Kaladp0037s0006 Kaladp0037s0008 Kaladp0037s0009 Kaladp0037s0010 Kaladp0037s0014 Kaladp0037s0017
Kaladp0037s0022 Kaladp0037s0026 Kaladp0037s0027 Kaladp0037s0031 Kaladp0037s0032 Kaladp0037s0036 Kaladp0037s0039 Kaladp0037s0042 Kaladp0037s0043 Kaladp0037s0047 Kaladp0037s0050 Kaladp0037s0051 Kaladp0037s0058 Kaladp0037s0059 Kaladp0037s0061 Kaladp0037s0063 Kaladp0037s0068 Kaladp0037s0073 Kaladp0037s0098 Kaladp0037s0101 Kaladp0037s0103 Kaladp0037s0105 Kaladp0037s0119 Kaladp0037s0124 Kaladp0037s0125
Kaladp0037s0131 Kaladp0037s0135 Kaladp0037s0140 Kaladp0037s0146 Kaladp0037s0150 Kaladp0037s0152 Kaladp0037s0155 Kaladp0037s0157 Kaladp0037s0164 Kaladp0037s0165 Kaladp0037s0166 Kaladp0037s0168 Kaladp0037s0174 Kaladp0037s0175 Kaladp0037s0178 Kaladp0037s0180 Kaladp0037s0194 Kaladp0037s0196 Kaladp0037s0197 Kaladp0037s0205 Kaladp0037s0208 Kaladp0037s0213 Kaladp0037s0214 Kaladp0037s0215 Kaladp0037s0222
Kaladp0037s0225 Kaladp0037s0226 Kaladp0037s0227 Kaladp0037s0229 Kaladp0037s0230 Kaladp0037s0244 Kaladp0037s0247 Kaladp0037s0250 Kaladp0037s0262 Kaladp0037s0277 Kaladp0037s0287 Kaladp0037s0288 Kaladp0037s0290 Kaladp0037s0291 Kaladp0037s0311 Kaladp0037s0312 Kaladp0037s0323 Kaladp0037s0325 Kaladp0037s0332 Kaladp0037s0333 Kaladp0037s0335 Kaladp0037s0337 Kaladp0037s0345 Kaladp0037s0352 Kaladp0037s0357
Kaladp0037s0363 Kaladp0037s0385 Kaladp0037s0386 Kaladp0037s0388 Kaladp0037s0390 Kaladp0037s0392 Kaladp0037s0407 Kaladp0037s0409 Kaladp0037s0410 Kaladp0037s0413 Kaladp0037s0421 Kaladp0037s0423 Kaladp0037s0427 Kaladp0037s0431 Kaladp0037s0437 Kaladp0037s0439 Kaladp0037s0458 Kaladp0037s0465 Kaladp0037s0478 Kaladp0037s0488 Kaladp0037s0499 Kaladp0037s0504 Kaladp0037s0505 Kaladp0037s0512 Kaladp0037s0515
Kaladp0038s0010 Kaladp0038s0021 Kaladp0038s0029 Kaladp0038s0037 Kaladp0038s0041 Kaladp0038s0048 Kaladp0038s0061 Kaladp0038s0063 Kaladp0038s0066 Kaladp0038s0068 Kaladp0038s0076 Kaladp0038s0078 Kaladp0038s0088 Kaladp0038s0089 Kaladp0038s0094 Kaladp0038s0101 Kaladp0038s0109 Kaladp0038s0110 Kaladp0038s0114 Kaladp0038s0117 Kaladp0038s0127 Kaladp0038s0138 Kaladp0038s0141 Kaladp0038s0143 Kaladp0038s0144
Kaladp0038s0148 Kaladp0039s0020 Kaladp0039s0024 Kaladp0039s0038 Kaladp0039s0040 Kaladp0039s0083 Kaladp0039s0100 Kaladp0039s0114 Kaladp0039s0117 Kaladp0039s0121 Kaladp0039s0125 Kaladp0039s0128 Kaladp0039s0132 Kaladp0039s0148 Kaladp0039s0150 Kaladp0039s0154 Kaladp0039s0158 Kaladp0039s0164 Kaladp0039s0182 Kaladp0039s0188 Kaladp0039s0192 Kaladp0039s0195 Kaladp0039s0196 Kaladp0039s0200 Kaladp0039s0219

Regulon: Kaladp0008s0733 targets
